# Tryptophan metabolism - Tsukamurella tyrosinosolvens
KEGG pathway tsm00380
Organism: Tsukamurella tyrosinosolvens (Prokaryotes > Bacteria > Actinomycetota > Tsukamurella)
The steps and any description are KEGG's general ones. This genome's genes are matched to them by orthology.
Class: Metabolism > Amino acid metabolism

[Reactions]
* 3-Hydroxyanthranilate => Cinnavalininate. 2 3-Hydroxyanthranilate + 4 Oxygen <=> Cinnavalininate + 2 Superoxide + 2 Hydrogen peroxide + 2 H+ (R02670, EC 1.11.1.21, 1.11.1.6). Catalysed by catalase: ASU32_16495, ASU32_16805; catalase-peroxidase: ASU32_12275.
* Indole-3-acetaldehyde => Indole-3-acetate. Indole-3-acetaldehyde + NAD+ + H2O <=> Indole-3-acetate + NADH + H+ (R02678, EC 1.2.1.3). Catalysed by aldehyde dehydrogenase (NAD+): ASU32_19285, ASU32_21110.
* (Indol-3-yl)acetamide => Indole-3-acetate. (Indol-3-yl)acetamide + H2O <=> Indole-3-acetate + Ammonia (R03096, EC 3.5.1.4). Catalysed by amidase: ASU32_02920, ASU32_03705, ASU32_11450, amiE (ASU32_15885).
* 3-Hydroxykynurenamine => 4,8-Dihydroxyquinoline. 3-Hydroxykynurenamine + Oxygen <=> 4,8-Dihydroxyquinoline + Ammonia + Hydrogen peroxide (R04907, EC 1.4.3.4). Catalysed by monoamine oxidase: ASU32_20790.
* 2-Oxoadipate => Glutaryl-CoA. 2-Oxoadipate + CoA + NAD+ <=> Glutaryl-CoA + CO2 + NADH + H+ (R01933, EC 1.2.1.-). Catalysed by dihydrolipoyl dehydrogenase: ASU32_20960; 2-oxoglutarate dehydrogenase E2 component (dihydrolipoamide succinyltransferase): ASU32_18900.
* Glutaryl-CoA => Crotonoyl-CoA. Glutaryl-CoA + Electron-transferring flavoprotein <=> Crotonoyl-CoA + Reduced electron-transferring flavoprotein + CO2 (R02488, EC 1.3.8.6). Catalysed by glutaryl-CoA dehydrogenase: ASU32_07515, ASU32_17335.
* Crotonoyl-CoA => (S)-3-Hydroxybutanoyl-CoA. (S)-3-Hydroxybutanoyl-CoA <=> Crotonoyl-CoA + H2O (R03026, EC 4.2.1.17). Catalysed by enoyl-CoA hydratase: ASU32_16600; 3-hydroxyacyl-CoA dehydrogenase / enoyl-CoA hydratase / 3-hydroxybutyryl-CoA epimerase: ASU32_01915, ASU32_23720.
* (S)-3-Hydroxybutanoyl-CoA => Acetoacetyl-CoA. (S)-3-Hydroxybutanoyl-CoA + NAD+ <=> Acetoacetyl-CoA + NADH + H+ (R01975, EC 1.1.1.35). Catalysed by 3-hydroxyacyl-CoA dehydrogenase / enoyl-CoA hydratase / 3-hydroxybutyryl-CoA epimerase: ASU32_01915, ASU32_23720.
* Acetoacetyl-CoA => Acetyl-CoA. 2 Acetyl-CoA <=> CoA + Acetoacetyl-CoA (R00238, EC 2.3.1.9). Catalysed by acetyl-CoA C-acetyltransferase: ASU32_01910, ASU32_02320, ASU32_06500, ASU32_07140, ASU32_09970, ASU32_21750, ASU32_23715.
* 5-Hydroxykynurenamine => 4,6-Dihydroxyquinoline. 5-Hydroxykynurenamine + H2O + Oxygen <=> 4,6-Dihydroxyquinoline + Ammonia + Hydrogen peroxide + H2O (R04908, EC 1.4.3.4). Catalysed by monoamine oxidase: ASU32_20790.
* Serotonin => 5-Hydroxyindoleacetaldehyde. Serotonin + H2O + Oxygen <=> 5-Hydroxyindoleacetaldehyde + Ammonia + Hydrogen peroxide (R02908, EC 1.4.3.4). Catalysed by monoamine oxidase: ASU32_20790.
* 5-Hydroxyindoleacetaldehyde => 5-Hydroxyindoleacetate. 5-Hydroxyindoleacetaldehyde + NAD+ + H2O <=> 5-Hydroxyindoleacetate + H+ + NADH (R04903, EC 1.2.1.3). Catalysed by aldehyde dehydrogenase (NAD+): ASU32_19285, ASU32_21110.
* Tryptamine => Indole-3-acetaldehyde. Tryptamine + H2O + Oxygen <=> Indole-3-acetaldehyde + Ammonia + Hydrogen peroxide (R02173, EC 1.4.3.4). Catalysed by monoamine oxidase: ASU32_20790.
